Phosphotransferase system (PTS) - Coxiella burnetii RSA 331
KEGG pathway cbs02060
Organism: Coxiella burnetii RSA 331 (Prokaryotes > Bacteria > other Gammaproteobacteria > Coxiella)
Projected from a reference pathway through KEGG orthologs, so not all of it need apply to this organism.
Class: Environmental Information Processing > Membrane transport

[Genes]
  ptsH (COXBURSA331_A1209): phosphocarrier protein HPr [K02784]
  ptsP (COXBURSA331_A1734): phosphoenolpyruvate-protein phosphotransferase [K08484; EC 2.7.3.9]
